L-methionine biosynthesis via de novo pathway in Solanum lycopersicum

Class: Amino-acid biosynthesis. Proteins placed by automatic annotation (unreviewed entries).

Sub-pathway: L-homoserine from L-aspartate
Step 1 of 3: aspartate kinase (EC 2.7.2.4). Genes: LOC101258399 (A0A3Q7E763)
  L-aspartate + ATP = 4-phospho-L-aspartate + ADP [RHEA:23776]
Step 1 of 3: aspartate kinase (EC 2.7.2.4); homoserine dehydrogenase (EC 1.1.1.3). Genes: LOC101258465 (A0A3Q7GYE7), LOC101264587 (A0A3Q7JLU5)
  L-aspartate + ATP = 4-phospho-L-aspartate + ADP [RHEA:23776]
  L-homoserine + NADP(+) = L-aspartate 4-semialdehyde + NADPH + H(+) [RHEA:15761]
Step 2 of 3: aspartate-semialdehyde dehydrogenase (EC 1.2.1.11). Genes: LOC101258686 (A0A3Q7EQJ0)
  L-aspartate 4-semialdehyde + phosphate + NADP(+) = 4-phospho-L-aspartate + NADPH + H(+) [RHEA:24284]
Step 3 of 3: homoserine dehydrogenase (EC 1.1.1.3). Genes: Solyc11g072010.2 (A0A3Q7J0L1)
  L-homoserine + NADP(+) = L-aspartate 4-semialdehyde + NADPH + H(+) [RHEA:15761]

Sub-pathway: L-methionine from L-homocysteine (MetE route)
Step 1 of 1: 5-methyltetrahydropteroyltriglutamate--homocysteine S-methyltransferase (EC 2.1.1.14). Genes: Solyc01g009180.3 (A0A3Q7E9H1), ER69 (A0A3Q7ILD3)
  5-methyltetrahydropteroyltri-L-glutamate + L-homocysteine = tetrahydropteroyltri-L-glutamate + L-methionine [RHEA:21196]
